L-leucine biosynthesis in Desulfolutivibrio sulfodismutans

Class: Amino-acid biosynthesis. Proteins placed by automatic annotation (unreviewed entries).

Sub-pathway: L-leucine from 3-methyl-2-oxobutanoate
Step 1 of 4: 2-isopropylmalate synthase (EC 2.3.3.13). Genes: leuA (G3N56_17270, A0A7K3NQW3)
  3-methyl-2-oxobutanoate + acetyl-CoA + H2O = (2S)-2-isopropylmalate + CoA + H(+) [RHEA:21524]
Step 2 of 4: 3-isopropylmalate dehydratase (EC 4.2.1.33). Genes: leuD (G3N56_16925, A0A7K3NQG5), leuC (G3N56_17275, A0A7K3NQN3)
  (2R,3S)-3-isopropylmalate = (2S)-2-isopropylmalate [RHEA:32287]
Step 3 of 4: 3-isopropylmalate dehydrogenase (EC 1.1.1.85). Genes: leuB (G3N56_16930, A0A7K3NT39)
  (2R,3S)-3-isopropylmalate + NAD(+) = 4-methyl-2-oxopentanoate + CO2 + NADH [RHEA:32271]
Step 4 of 4: branched-chain-amino-acid transaminase (EC 2.6.1.42). Genes: ilvE (G3N56_16610, A0A7K3NQJ4)
  L-isoleucine + 2-oxoglutarate = (S)-3-methyl-2-oxopentanoate + L-glutamate [RHEA:24801]
  L-leucine + 2-oxoglutarate = 4-methyl-2-oxopentanoate + L-glutamate [RHEA:18321]
  L-valine + 2-oxoglutarate = 3-methyl-2-oxobutanoate + L-glutamate [RHEA:24813]
